One subsystem of AGORA2 Peptoniphilus indolicus ATCC 29427, a genome-scale metabolic model of Peptoniphilus indolicus ATCC 29427, version 2.01: 7 reactions and 10 genes.
Reactions are grouped by the subsystem they have in other AGORA2 strains.

1. 4-hydroxy-tetrahydrodipicolinate synthase
   L-Aspartate 4-semialdehyde + Pyruvate ⇌ 4-hydroxy-tetrahydrodipicolinate + H2O + H+  (cytoplasm)
   Genes: 997350.3.1018.peg

2. 4-hydroxy-tetrahydrodipicolinate reductase
   4-hydroxy-tetrahydrodipicolinate + H+ + NADH ⇌ H2O + NAD+ + 2,3,4,5-Tetrahydrodipicolinate  (cytoplasm)
   Genes: 997350.3.1019.peg

3. Dihydrodipicolinate reductase (NADPH), reversible, EC 1.3.1.26
   2,3-Dihydrodipicolinate + H+ + NADPH ⇌ NADP+ + 2,3,4,5-Tetrahydrodipicolinate  (cytoplasm)

4. Lysine biosynthesis AAA pathway 2/AcetylCoA to Lysine
   N2-Acetyl-L-aminoadipyl-delta-phosphate + NADPH → N2-Acetyl-L-aminoadipate semialdehyde + NADP+ + phosphate  (cytoplasm)
   Genes: g.28898.CDS.1348

5. Acetyl-L,L-diaminopimelate aminotransferase, EC 2.6.1.-
   2-Oxoglutarate + N6-Acetyl-LL-2,6-diaminoheptanedioate ⇌ N Acetyl L 2 amino 6 oxopimelate + L-glutamate  (cytoplasm)
   Genes: 997350.3.245.peg or 997350.3.420.peg or 997350.3.434.peg or 997350.3.640.peg or 997350.3.760.peg

6. diaminopimelate epimerase, EC 5.1.1.7
   LL-2,6-Diaminoheptanedioate ⇌ meso-2,6-Diaminoheptanedioate  (cytoplasm)
   Genes: 997350.3.1020.peg

7. diaminopimelate decarboxylase, EC 4.1.1.20
   meso-2,6-Diaminoheptanedioate + H+ → CO2 + L-lysine  (cytoplasm)
   Genes: g.28898.CDS.1950

Genes: 997350.3.1019.peg, 997350.3.1018.peg, g.28898.CDS.1348, 997350.3.245.peg, 997350.3.420.peg, 997350.3.434.peg, 997350.3.640.peg, 997350.3.760.peg, g.28898.CDS.1950, 997350.3.1020.peg

Subsystem: Lysine metabolism